A KEGG organism pathway
Organism: Gluconobacter frateurii (Prokaryotes > Bacteria > Alphaproteobacteria > Gluconobacter)
Projected from a reference pathway through KEGG orthologs, so not all of it need apply to this organism.

Reactions:
- 5-Oxopentanoate <=> Glutarate. 5-Oxopentanoate + NAD+ + H2O <=> Glutarate + NADH + H+ (R02401, EC 1.2.1.20). Catalysed by succinate-semialdehyde dehydrogenase / glutarate-semialdehyde dehydrogenase: MKW11_06045, MKW11_12865, MKW11_13115.
- Delta1-Piperideine-2-carboxylate => L-Pipecolate. L-Pipecolate + NADP+ <=> Delta1-Piperideine-2-carboxylate + NADPH + H+ (R02203, EC 1.5.1.1). Catalysed by 1-piperideine-2-carboxylate/1-pyrroline-2-carboxylate reductase [NAD(P)H]: MKW11_03325.
- [Dihydrolipoyllysine-residue succinyltransferase] S-glutaryldihydrolipoyllysine => Glutaryl-CoA. Glutaryl-CoA + Enzyme N6-(dihydrolipoyl)lysine <=> CoA + [Dihydrolipoyllysine-residue succinyltransferase] S-glutaryldihydrolipoyllysine (R02571, EC 2.3.1.61). Catalysed by 2-oxoglutarate dehydrogenase E2 component (dihydrolipoamide succinyltransferase): sucB (MKW11_05745).
- Enzyme N6-(dihydrolipoyl)lysine => Enzyme N6-(lipoyl)lysine. Enzyme N6-(dihydrolipoyl)lysine + NAD+ <=> Enzyme N6-(lipoyl)lysine + NADH + H+ (R07618, EC 1.8.1.4). Catalysed by dihydrolipoyl dehydrogenase: lpdA (MKW11_14425).
- L-Lysine <=> (3S)-3,6-Diaminohexanoate (R00461, EC 5.4.3.2). Catalysed by lysine 2,3-aminomutase: MKW11_01285.
- Delta1-Piperideine-2-carboxylate => L-Pipecolate. L-Pipecolate + NAD+ <=> Delta1-Piperideine-2-carboxylate + NADH + H+ (R02201, EC 1.5.1.1). Catalysed by 1-piperideine-2-carboxylate/1-pyrroline-2-carboxylate reductase [NAD(P)H]: MKW11_03325.
- 4-Trimethylammoniobutanal => 4-Trimethylammoniobutanoate. 4-Trimethylammoniobutanal + NAD+ + H2O <=> 4-Trimethylammoniobutanoate + NADH + H+ (R03283, EC 1.2.1.3). Catalysed by aldehyde dehydrogenase (NAD+): MKW11_12730, MKW11_12820.

Name of this pathway: Lysine degradation - Gluconobacter frateurii
KEGG pathway gfa00310
Class: Metabolism > Amino acid metabolism
